Ascorbate and aldarate metabolism - Methanochimaera problematica
KEGG pathway mefw00053
Organism: Methanochimaera problematica (Prokaryotes > Archaea > Methanobacteriota > Methanochimaera)
The steps and any description are KEGG's general ones. This genome's genes are matched to them by orthology.
Only part of this genome's gene assignments is listed here.
Class: Metabolism > Carbohydrate metabolism

## Reactions
- UDP-glucose => UDP-glucuronate. UDP-glucose + H2O + 2 NAD+ <=> UDP-glucuronate + 2 NADH + 2 H+ (R00286, EC 1.1.1.22). Catalysed by UDPglucose 6-dehydrogenase: F1737_06470.
